Organism: Zea mays B73
Source: MaizeGDB_E2P2_B73 E2P2 pathway table (computationally predicted pathway/genome database)

Steps:
1. a phytochelatin + glutathione => a phytochelatin + glycine (EC 2.3.2.15)
   enzyme: glutathione gamma-glutamylcysteinyltransferase, encoded by Zm00001eb080950, Zm00001eb245090, Zm00001eb335970, Zm00001eb338260

Genes (4): Zm00001eb080950, Zm00001eb245090, Zm00001eb335970, Zm00001eb338260

This is the pathway phytochelatins biosynthesis

Identifier: PWY-6745
Synonyms: biosynthesis of heavy metal-binding ligands
Pathway class: Detoxification
Evidence in the reference record: computational

Summary (from the reference record of this pathway):
Phytochelatins are oligomers of glutathione that function as metal chelators and are vital for heavy metal detoxification by organisms [PMID 19224399]. They are widely distributed among living organisms including fungi, algae, nematodes and higher plants. Phytochelatins are formed by the action of the enzyme phytochelatin synthase [PMID 21369921]. The enzyme mechanism has been studied in detail and it appears that the substrate is glutathione molecules with blocked thiol groups. Increase in the amount of heavy metals leads to glutathione being blocked, which in turn results in increased phytochelatin synthase activity in the cells [PMID 19067014, 19017114]. In higher plants the phytochelatins are transported to the vacuoles for the sequestering of metal ions away from proteins in the cytosol.
